Organism: Oreotrochilus melanogaster. Proteins placed by automatic annotation (unreviewed entries).

Sub-pathway: AMP from 3',5'-cyclic AMP
Step 1 of 1: 3',5'-cyclic-AMP phosphodiesterase (EC 3.1.4.53). Genes: Pde4b (OREMEL_R05755, A0A7L3NP37)
  3',5'-cyclic AMP + H2O = AMP + H(+) [RHEA:25277]

Pathway: 3',5'-cyclic AMP degradation (purine metabolism) in Oreotrochilus melanogaster.
